MapMan bin: Coenzyme metabolism > FMN/FAD biosynthesis > ribitol kinase
Species: Coffea canephora
Database: MapMan bin assignment (PLAZA 5.0)
Identifier: 7.10.1
Parent bin: Coenzyme metabolism > FMN/FAD biosynthesis

Genes assigned to this bin (1):
- Cc06_g13490
